Organism: Corynebacterium hylobatis. Proteins placed by automatic annotation (unreviewed entries).

Member: phosphatidylglycerol--prolipoprotein diacylglyceryl transferase (EC 2.5.1.145). Genes: lgt (EAH68_10260, A0A430HWT8)
  L-cysteinyl-[prolipoprotein] + a 1,2-diacyl-sn-glycero-3-phospho-(1'-sn-glycerol) = an S-1,2-diacyl-sn-glyceryl-L-cysteinyl-[prolipoprotein] + sn-glycerol 1-phosphate + H(+) [RHEA:56712]

Pathway: lipoprotein biosynthesis (diacylglyceryl transfer) (protein modification) in Corynebacterium hylobatis.
